EMBL GEMs Nocardia tenerifensis NBRC 101015: Glyoxylate Metabolism
Organism: Nocardia tenerifensis NBRC 101015
4 reactions and 5 genes.
The model file names no subsystems; reactions are grouped by the subsystem or pathway that their identifiers have in BiGG, VMH, KEGG or MetaCyc, so a group may be only a fragment of its pathway.

1. Glyoxalate carboligase (GLXCL), EC 4.1.1.47
   2 Glyoxylate + H+ → 2-Hydroxy-3-oxopropanoate + CO2  (cytosol)
   Genes: WP_040733142.1 or WP_040741471.1

2. Glycerate kinase (GLYCK), EC 2.7.1.31
   ATP + (R)-Glycerate → 3-Phospho-D-glycerate + ADP + H+  (cytosol)
   Genes: WP_040739918.1 or WP_083894870.1

3. Glycolate dehydrogenase (NAD) (GLYCLTDx), EC 1.1.1.79
   Glyoxylate + H+ + Nicotinamide adenine dinucleotide - reduced → Glycolate + Nicotinamide adenine dinucleotide  (cytosol)
   Genes: WP_040739919.1

4. OXACOAL, EC 6.2.1.8
   ATP + Coenzyme A + Oxalate → AMP + Oxalyl-CoA + Diphosphate  (cytosol)